Pathway: Methane metabolism - Fructilactobacillus fructivorans
KEGG pathway lfv00680
Organism: Fructilactobacillus fructivorans (Prokaryotes > Bacteria > Bacilli > Fructilactobacillus)
The steps and any description are KEGG's general ones. This genome's genes are matched to them by orthology.
Class: Metabolism > Energy metabolism

Methane is metabolized principally by methanotrophs and methanogens in the global carbon cycle. Methanotrophs consume methane as the only source of carbon, while methanogens produce methane as a metabolic byproduct. Methylotrophs, which are microorganisms that can obtain energy for growth by oxidizing one-carbon compounds, such as methanol and methane, are situated between methanotrophs and methanogens. Methanogens can obtain energy for growth by converting a limited number of substrates to methane under anaerobic conditions. Three types of methanogenic pathways are known: CO2 to methane, methanol to methane, and acetate to methane. Methanogens use 2-mercaptoethanesulfonate (CoM; coenzyme M) as the terminal methyl carrier in methanogenesis and have four enzymes for CoM biosynthesis. Coenzyme B-Coenzyme M heterodisulfide reductase (Hdr), requiring for the final reaction steps of methanogenic pathway, is divided into two types: cytoplasmic HdrABC in most methanogens and membrane-bound HdrED in Methanosarcina species. In methanotrophs and methyltrophs methane is oxidized to form formaldehyde, which is at the diverging point for further oxidation to CO2 for energy source and assimilation for biosynthesis. There are three pathways that convert formaldehyde to C2 or C3 compounds: serine pathway, ribulose monophosphate pathway, and xylulose monophosphate pathway. The first two pathways are found in prokaryotes and the third is found in yeast. As a special case of methylotrophs, various amines can be used as carbon sources in trimethylamine metabolism.

Reactions:
  Glycine => L-Serine. 5,10-Methylenetetrahydrofolate + Glycine + H2O <=> Tetrahydrofolate + L-Serine (R00945, EC 2.1.2.1). Catalysed by glycine hydroxymethyltransferase: LF543_04860.
  2-Phospho-D-glycerate <=> Phosphoenolpyruvate. 2-Phospho-D-glycerate <=> Phosphoenolpyruvate + H2O (R00658, EC 4.2.1.11). Catalysed by enolase 1/2/3: eno (LF543_05135).
  Acetate <=> Acetyl phosphate. ATP + Acetate <=> ADP + Acetyl phosphate (R00315, EC 2.7.2.1). Catalysed by acetate kinase: LF543_04505.
  Acetyl phosphate <=> Acetyl-CoA. Acetyl-CoA + Orthophosphate <=> CoA + Acetyl phosphate (R00230, EC 2.3.1.8). Catalysed by phosphate acetyltransferase: pta (LF543_05105).
  Glycerone phosphate <=> D-Fructose 1,6-bisphosphate. D-Fructose 1,6-bisphosphate <=> Glycerone phosphate + D-Glyceraldehyde 3-phosphate (R01068, EC 4.1.2.13). Catalysed by fructose-bisphosphate aldolase, class II: fba (LF543_01330).
  3-Phospho-D-glycerate => 3-Phosphonooxypyruvate. 3-Phospho-D-glycerate + NAD+ <=> 3-Phosphonooxypyruvate + NADH + H+ (R01513, EC 1.1.1.95). Catalysed by D-3-phosphoglycerate dehydrogenase / 2-oxoglutarate reductase: LF543_00665.
  L-Serine => 5,10-Methylenetetrahydromethanopterin. L-Serine + 5,6,7,8-Tetrahydromethanopterin <=> 5,10-Methylenetetrahydromethanopterin + Glycine + H2O (R09099, EC 2.1.2.1). Catalysed by glycine hydroxymethyltransferase: LF543_04860.
  2-Phospho-D-glycerate <=> 3-Phospho-D-glycerate (R01518, EC 5.4.2.11). Catalysed by 2,3-bisphosphoglycerate-dependent phosphoglycerate mutase: LF543_05495, LF543_05880.
